Tricarboxylic acid cycle in Sander lucioperca

Class: Carbohydrate metabolism. Proteins placed by automatic annotation (unreviewed entries).

Sub-pathway: isocitrate from oxaloacetate
Step 1 of 2: citrate synthase (unknown stereospecificity) (EC 2.3.3.16); citrate (Si)-synthase (EC 2.3.3.1). Genes: cs (A0A8C9ZYD7)
  oxaloacetate + acetyl-CoA + H2O = citrate + CoA + H(+) [RHEA:16845]
Step 2 of 2: aconitate hydratase (EC 4.2.1.3). Genes: LOC116065200 (A0A8D0ACS0), aco2 (A0A8D0AWG2)
  citrate = D-threo-isocitrate [RHEA:10336]

Sub-pathway: succinate from succinyl-CoA (ligase route)
Step 1 of 1: succinate--CoA ligase (ADP-forming) (EC 6.2.1.5). Genes: SUCLA2 (A0A8C9ZMM7)
  succinate + ATP + CoA = succinyl-CoA + ADP + phosphate [RHEA:17661]
Step 1 of 1: succinate--CoA ligase (ADP-forming) (EC 6.2.1.5); succinate--CoA ligase (GDP-forming) (EC 6.2.1.4). Genes: suclg1 (A0A8C9YZE5)
  succinate + ATP + CoA = succinyl-CoA + ADP + phosphate [RHEA:17661]
  GTP + succinate + CoA = succinyl-CoA + GDP + phosphate [RHEA:22120]
Step 1 of 1: succinate--CoA ligase (GDP-forming) (EC 6.2.1.4). Genes: suclg2 (A0A8C9XWF8)
  GTP + succinate + CoA = succinyl-CoA + GDP + phosphate [RHEA:22120]

Sub-pathway: fumarate from succinate (eukaryal route)
Step 1 of 1: succinate dehydrogenase (EC 1.3.5.1). Genes: LOC116040982 (A0A8C9WXV0), sdhb (A0A8C9WZP2)
  a quinone + succinate = fumarate + a quinol [RHEA:40523]
  (R)-malate + a quinone = enol-oxaloacetate + a quinol [RHEA:79827]
  (S)-malate + a quinone = enol-oxaloacetate + a quinol [RHEA:79831]
Step 1 of 1: succinate dehydrogenase (EC 1.3.5.1). Genes: sdha (A0A8C9X2R3)
  a quinone + succinate = fumarate + a quinol [RHEA:40523]
  (R)-malate + a quinone = enol-oxaloacetate + a quinol [RHEA:79827]
  (S)-malate + a quinone = enol-oxaloacetate + a quinol [RHEA:79831]
  a ubiquinone + succinate = a ubiquinol + fumarate [RHEA:13713]
Step 1 of 1: succinate dehydrogenase (EC 1.3.5.1). Genes: LOC116040982 (A0A8C9WTM5), sdhb (A0A8C9X5Z0)
  a quinone + succinate = fumarate + a quinol [RHEA:40523]
  (S)-malate + a quinone = enol-oxaloacetate + a quinol [RHEA:79831]
  (R)-malate + a quinone = enol-oxaloacetate + a quinol [RHEA:79827]
Step 1 of 1: succinate dehydrogenase (EC 1.3.5.1). Genes: sdha (A0A8C9X922)
  a quinone + succinate = fumarate + a quinol [RHEA:40523]
  (S)-malate + a quinone = enol-oxaloacetate + a quinol [RHEA:79831]
  (R)-malate + a quinone = enol-oxaloacetate + a quinol [RHEA:79827]
  a ubiquinone + succinate = a ubiquinol + fumarate [RHEA:13713]
Step 1 of 1: succinate dehydrogenase (EC 1.3.5.1). Genes: sdha (A0A8C9X6F3)
  (S)-malate + a quinone = enol-oxaloacetate + a quinol [RHEA:79831]
  (R)-malate + a quinone = enol-oxaloacetate + a quinol [RHEA:79827]
  a ubiquinone + succinate = a ubiquinol + fumarate [RHEA:13713]

Sub-pathway: (S)-malate from fumarate
Step 1 of 1: fumarate hydratase (EC 4.2.1.2). Genes: fh (A0A8D0ADX0)
  (S)-malate = fumarate + H2O [RHEA:12460]
